MapMan bin: External stimuli response > salinity
Species: Citrus clementina
Database: MapMan bin assignment (PLAZA 5.0)
Identifier: 26.6
Parent bin: External stimuli response
Child terms with annotated genes: External stimuli response > salinity > SOS (Salt Overly Sensitive) signalling pathway (9); External stimuli response > salinity > gibberellin-abscisic acid signalling pathways crosstalk (5)

External stimuli response > salinity > SOS (Salt Overly Sensitive) signalling pathway (9):
- Ciclev10018329m.g
- LOC18034658 (fasciclin-like arabinogalactan protein 4)
- LOC18037792 (calcineurin B-like protein 10)
- LOC18039709 (pyridoxal kinase)
- LOC18041120 (CBL-interacting serine/threonine-protein kinase 8)
- LOC18046330 (calcineurin B-like protein 7)
- LOC18047571 (calcineurin B-like protein 7)
- LOC18054506 (CBL-interacting serine/threonine-protein kinase 24)
- LOC18055473 (calcineurin B-like protein 10)

External stimuli response > salinity > gibberellin-abscisic acid signalling pathways crosstalk (5):
LOC18039015, LOC18043691, LOC18051721, LOC18053492, LOC18055572
